A KEGG organism pathway
Organism: Photobacterium gaetbulicola (Prokaryotes > Bacteria > other Gammaproteobacteria > Photobacterium)
Derived from the reference map by orthology, which does not show that the pathway is active here.

Genes:
- H744_1c0801: D-alanyl-alanine synthetase
- H744_1c1552: D-alanine-D-alanine ligase
- H744_2c0036: alanine racemase [K01775; EC 5.1.1.1]
- H744_2c0699: UDP-N-acetylmuramoylalanyl-D-glutamyl-2,6-diaminopimelate--D-alanyl-D-alanyl ligase [K01929; EC 6.3.2.10]
- H744_2c0700: phospho-N-acetylmuramoyl-pentapeptide-transferase [K01000; EC 2.7.8.13]
- H744_2c0703: undecaprenyldiphospho-muramoylpentapeptide beta-N-acetylglucosaminyltransferase [K02563; EC 2.4.1.227]

The pathway described above: Vancomycin resistance - Photobacterium gaetbulicola
KEGG pathway pgb01502
Class: Human Diseases > Drug resistance: antimicrobial

Vancomycin (VCM) is a glycopeptide antibiotic agent that inhibits the synthesis of peptidolgycan in the production of bacterial cell walls. It is active in most Gram-positive bacteria and acts by binding to the D-Ala-D-Ala C-terminus of pentapeptide, thus blocking the addition of subunits to the peptidoglycan backbone. The resistance to VCM was first described among enterococci in the late 1980s in Europe. Subsequently, vancomycin-resistant enteococci (VRE) have been observed in many countries. The genes encoding resistance are carried on plasmids that can tranfer themselves from cell to cell and on tranponsons that can jump from plamids to the chromosome. Up to now, at least six resistance operon types are characterized, namely VanA, VanB, VanC, VanD, VanE and VanG. The VanA and VanB operons are detected on plasmids or in the chromosome, whereas the rest are found in the chromosome. In addition, Streptomyces, which is non-pathogenic, non-glycopeptide-producing actinomycete, also shows high-level resistance to VCM. In Streptomyces, novel genes (vanK and vanJ) are characterized with no counterparts found in the resistance clusters of pathogenic bacteria. The expression of vancomycin resistance pathway is induced by the VanS-VanR two component system, and D-Ala-D-Lac or D-Ala-D-Ser dipsipeptides are formed in place of D-Ala-D-Ala dipeptide. Thus, VCM cannot bind to pentadepsipeptide[D-Lac] or pentadepsipeptide[D-Ser]. The D-Ala-D-Lac variation shows high levels of resistance to VCM, especially in VanA type, wheras the D-Ala-D-Ser variation shows low levels of resistance. The modified pepidoglycan can interact with cross-linking enzymes (PBPs), thus cell wall is successfully formed.
